IMP biosynthesis via salvage pathway in Vibrio mimicus

Class: Purine metabolism. Proteins placed by automatic annotation (unreviewed entries).

Sub-pathway: IMP from hypoxanthine
Step 1 of 1: hypoxanthine phosphoribosyltransferase (EC 2.4.2.8). Genes: hpt (AL544_016230, A0A2J9V123)
  IMP + diphosphate = hypoxanthine + 5-phospho-alpha-D-ribose 1-diphosphate [RHEA:17973]
  GMP + diphosphate = guanine + 5-phospho-alpha-D-ribose 1-diphosphate [RHEA:25424]

Sub-pathway: IMP from inosine
Step 1 of 1: inosine kinase (EC 2.7.1.73). Genes: gsk (AL544_019045, A0A1D8SC07), gsk (AL544_005335, A0A2J9VKN2)
  guanosine + ATP = GMP + ADP + H(+) [RHEA:27710]
  inosine + ATP = IMP + ADP + H(+) [RHEA:21140]
